Organism: Neolewinella marina. Proteins placed by automatic annotation (unreviewed entries).

Member: D-alanine--D-alanine ligase (EC 6.3.2.4). Genes: ddl (CGL56_14075, A0A2G0CDD6)
  2 D-alanine + ATP = D-alanyl-D-alanine + ADP + phosphate + H(+) [RHEA:11224]
Member: UDP-N-acetylmuramate dehydrogenase (EC 1.3.1.98). Genes: murB (CGL56_06670, A0A2G0CGN5)
  UDP-N-acetyl-alpha-D-muramate + NADP(+) = UDP-N-acetyl-3-O-(1-carboxyvinyl)-alpha-D-glucosamine + NADPH + H(+) [RHEA:12248]
Member: glutamate racemase (EC 5.1.1.3). Genes: murI (CGL56_06425, A0A2G0CGJ2)
  L-glutamate = D-glutamate [RHEA:12813]
Member: UDP-N-acetylmuramoyl-L-alanine--D-glutamate ligase (EC 6.3.2.9). Genes: murD (CGL56_02525, A0A2G0CIX7)
  UDP-N-acetyl-alpha-D-muramoyl-L-alanine + D-glutamate + ATP = UDP-N-acetyl-alpha-D-muramoyl-L-alanyl-D-glutamate + ADP + phosphate + H(+) [RHEA:16429]
Member: UDP-N-acetylglucosamine 1-carboxyvinyltransferase (EC 2.5.1.7). Genes: murA (CGL56_01675, A0A2G0CIH3)
  phosphoenolpyruvate + UDP-N-acetyl-alpha-D-glucosamine = UDP-N-acetyl-3-O-(1-carboxyvinyl)-alpha-D-glucosamine + phosphate [RHEA:18681]
Member: UDP-N-acetylmuramate--L-alanine ligase (EC 6.3.2.8). Genes: murC (CGL56_02510, A0A2G0CJ05)
  UDP-N-acetyl-alpha-D-muramate + L-alanine + ATP = UDP-N-acetyl-alpha-D-muramoyl-L-alanine + ADP + phosphate + H(+) [RHEA:23372]
Member: UDP-N-acetylmuramoyl-L-alanyl-D-glutamate--2,6-diaminopimelate ligase (EC 6.3.2.13). Genes: murE (CGL56_02535, A0A2G0CIX8)
  UDP-N-acetyl-alpha-D-muramoyl-L-alanyl-D-glutamate + meso-2,6-diaminopimelate + ATP = UDP-N-acetyl-alpha-D-muramoyl-L-alanyl-gamma-D-glutamyl-meso-2,6-diaminopimelate + ADP + phosphate + H(+) [RHEA:23676]
Member: UDP-N-acetylmuramoyl-tripeptide--D-alanyl-D-alanine ligase (EC 6.3.2.10). Genes: murF (CGL56_13415, A0A2G0CCV4)
  D-alanyl-D-alanine + UDP-N-acetyl-alpha-D-muramoyl-L-alanyl-gamma-D-glutamyl-meso-2,6-diaminopimelate + ATP = UDP-N-acetyl-alpha-D-muramoyl-L-alanyl-gamma-D-glutamyl-meso-2,6-diaminopimeloyl-D-alanyl-D-alanine + ADP + phosphate + H(+) [RHEA:28374]
Member: phospho-N-acetylmuramoyl-pentapeptide-transferase (EC 2.7.8.13). Genes: mraY (CGL56_02530, A0A2G0CIY4)
  UDP-N-acetyl-alpha-D-muramoyl-L-alanyl-gamma-D-glutamyl-meso-2,6-diaminopimeloyl-D-alanyl-D-alanine + di-trans,octa-cis-undecaprenyl phosphate = di-trans,octa-cis-undecaprenyl diphospho-N-acetyl-alpha-D-muramoyl-L-alanyl-D-glutamyl-meso-2,6-diaminopimeloyl-D-alanyl-D-alanine + UMP [RHEA:28386]
Member: undecaprenyldiphospho-muramoylpentapeptide beta-N-acetylglucosaminyltransferase (EC 2.4.1.227). Genes: murG (CGL56_02515, A0A2G0CIZ5)
  di-trans,octa-cis-undecaprenyl diphospho-N-acetyl-alpha-D-muramoyl-L-alanyl-D-glutamyl-meso-2,6-diaminopimeloyl-D-alanyl-D-alanine + UDP-N-acetyl-alpha-D-glucosamine = di-trans,octa-cis-undecaprenyl diphospho-[N-acetyl-alpha-D-glucosaminyl-(1->4)]-N-acetyl-alpha-D-muramoyl-L-alanyl-D-glutamyl-meso-2,6-diaminopimeloyl-D-alanyl-D-alanine + UDP + H(+) [RHEA:31227]

Pathway: peptidoglycan biosynthesis (cell wall biogenesis) in Neolewinella marina.
